Ascorbate and aldarate metabolism - Affinundibacterium cyanobacteriorum
KEGG pathway ucy00053
Organism: Affinundibacterium cyanobacteriorum (Prokaryotes > Bacteria > Betaproteobacteria > Affinundibacterium)
Projected from a reference pathway through KEGG orthologs, so not all of it need apply to this organism.
Only part of this genome's gene assignments is listed here.
Class: Metabolism > Carbohydrate metabolism

## Reactions
UDP-glucose => UDP-glucuronate. UDP-glucose + H2O + 2 NAD+ <=> UDP-glucuronate + 2 NADH + 2 H+ (R00286, EC 1.1.1.22). Catalysed by UDPglucose 6-dehydrogenase: RF679_12060.
5-Dehydro-4-deoxy-D-glucarate <=> 2,5-Dioxopentanoate. 5-Dehydro-4-deoxy-D-glucarate <=> 2,5-Dioxopentanoate + H2O + CO2 (R02279, EC 4.2.1.41). Catalysed by 5-dehydro-4-deoxyglucarate dehydratase: kdgD (RF679_13220).
D-Galactarate <=> 5-Dehydro-4-deoxy-D-glucarate. D-Galactarate <=> 5-Dehydro-4-deoxy-D-glucarate + H2O (R05608, EC 4.2.1.42). Catalysed by galactarate dehydratase: garD (RF679_13325).
